Organism: Cricetibacter osteomyelitidis. Proteins placed by automatic annotation (unreviewed entries).

Member: tRNA (guanine(46)-N(7))-methyltransferase (EC 2.1.1.33). Genes: trmB (EDC44_11144, A0A4R2T2P1)
  guanosine(46) in tRNA + S-adenosyl-L-methionine = N(7)-methylguanosine(46) in tRNA + S-adenosyl-L-homocysteine [RHEA:42708]

Pathway: N(7)-methylguanine-tRNA biosynthesis (trna modification) in Cricetibacter osteomyelitidis.
